Gluconeogenesis in Carnobacterium viridans

Class: Carbohydrate biosynthesis. Proteins placed by automatic annotation (unreviewed entries).

Member: fructose-bisphosphatase (EC 3.1.3.11). Genes: fbp (SAMN04487752_2231, A0A1H1ASF9)
  beta-D-fructose 1,6-bisphosphate + H2O = beta-D-fructose 6-phosphate + phosphate [RHEA:11064]
Member: glucose-6-phosphate isomerase (EC 5.3.1.9). Genes: pgi (SAMN04487752_2340, A0A1H1B0S8)
  alpha-D-glucose 6-phosphate = beta-D-fructose 6-phosphate [RHEA:11816]
Member: triose-phosphate isomerase (EC 5.3.1.1). Genes: tpiA (SAMN04487752_2204, A0A1H1APQ7)
  D-glyceraldehyde 3-phosphate = dihydroxyacetone phosphate [RHEA:18585]
Member: phosphoenolpyruvate carboxykinase (ATP) (EC 4.1.1.49). Genes: SAMN04487752_0808 (A0A1H0YA97)
  oxaloacetate + ATP = phosphoenolpyruvate + ADP + CO2 [RHEA:18617]
